Target: Snx27
Organism: Mus musculus (translated from human by orthology)
Identifier: Q3UHD6
Protein name: Sorting nexin-27

Regulation collected from pathway and interaction resources:
1. Mapk14 (Mitogen-activated protein kinase 14) inhibits Snx27 [PhosphoSite, SIGNOR; PMID 33605979]
2. Signalling regulators without a cited paper, each acts on Snx27: Mapk11 [PhosphoSite]
3. Ar (Androgen receptor) regulates transcription of Snx27 [HTRIdb; PMID 20610535]
4. Yy1 (Transcriptional repressor protein YY1) represses transcription of Snx27 [ARACNe-GTEx, ORegAnno, DoRothEA confidence A; PMID 22951020]
5. Phosphorylation at Ser49 by Mapk14 [PhosphoSite, SIGNOR; PMID 33605979]; Mapk11 [PhosphoSite]
6. Binding partners, no direction known: Ace2 [HINT, IntAct; PMID 34835087, 35022217, 888800000366, 33436498]; Vps35 [BioGRID, HINT; PMID 27649450, 24980502, 35271311]